Organism: Oryza brachyantha
Source: MapMan bin assignment (PLAZA 5.0)

Genes assigned to this bin (1):
- LOC102704360 (protein PLASTID REDOX INSENSITIVE 2, chloroplastic)

MapMan bin: RNA biosynthesis > organelle machinery > RNA polymerase activities > plastid-encoded RNA polymerase (PEP) complex > regulatory co-factor components > component PRIN2
Identifier: 15.6.1.2.3.9
Parent bin: RNA biosynthesis > organelle machinery > RNA polymerase activities > plastid-encoded RNA polymerase (PEP) complex > regulatory co-factor components
